Glycine biosynthesis in Brenneria salicis ATCC 15712 = DSM 30166

Class: Amino-acid biosynthesis. Proteins placed by automatic annotation (unreviewed entries).

Sub-pathway: glycine from L-serine
Step 1 of 1: glycine hydroxymethyltransferase (EC 2.1.2.1). Genes: glyA (DES54_12233, A0A366I259)
  (6R)-5,10-methylene-5,6,7,8-tetrahydrofolate + glycine + H2O = (6S)-5,6,7,8-tetrahydrofolate + L-serine [RHEA:15481]
